A KEGG organism pathway
Organism: Neochlamydia sp. S13 (Prokaryotes > Bacteria > Chlamydiota > Neochlamydia)
Derived from the reference map by orthology, which does not show that the pathway is active here.

[Reaction sequence 1 (genes listed for only part of it)]
Step 1: L-Glutamate => L-Glutamyl-tRNA(Glu). tRNA(Glu) + L-Glutamate + ATP <=> L-Glutamyl-tRNA(Glu) + Diphosphate + AMP (R05578, EC 6.1.1.17). Catalysed by glutamyl-tRNA synthetase: NCS13_1_1358.
Step 2: L-Glutamyl-tRNA(Glu) => (S)-4-Amino-5-oxopentanoate. L-Glutamyl-tRNA(Glu) + NADPH + H+ <=> (S)-4-Amino-5-oxopentanoate + tRNA(Glu) + NADP+ (R04109, EC 1.2.1.70). Catalysed by glutamyl-tRNA reductase: NCS13_1_1970.
Step 3: (S)-4-Amino-5-oxopentanoate => 5-Aminolevulinate. 5-Aminolevulinate <=> (S)-4-Amino-5-oxopentanoate (R02272, EC 5.4.3.8). Catalysed by glutamate-1-semialdehyde 2,1-aminomutase: NCS13_1_0517.
Step 4: 5-Aminolevulinate => Porphobilinogen. 2 5-Aminolevulinate <=> Porphobilinogen + 2 H2O (R00036, EC 4.2.1.24). Catalysed by porphobilinogen synthase: NCS13_1_0061.
Step 5: Porphobilinogen => Hydroxymethylbilane. 4 Porphobilinogen + H2O <=> Hydroxymethylbilane + 4 Ammonia (R00084, EC 2.5.1.61). Catalysed by hydroxymethylbilane synthase: NCS13_1_1482.
Step 6: Hydroxymethylbilane => Uroporphyrinogen III. Reaction R03165. No gene is listed for this step.
Step 7: Uroporphyrinogen III => Coproporphyrinogen III. Uroporphyrinogen III <=> Coproporphyrinogen III + 4 CO2 (R03197, EC 4.1.1.37). Catalysed by uroporphyrinogen decarboxylase: NCS13_1_1503.
Step 8: Coproporphyrinogen III => Protoporphyrinogen IX. Coproporphyrinogen III + Oxygen <=> Protoporphyrinogen IX + 2 CO2 + 2 H2O (R03220, EC 1.3.3.3). Catalysed by coproporphyrinogen III oxidase: NCS13_1_0232.
Step 9: Protoporphyrinogen IX => Protoporphyrin. Protoporphyrinogen IX + 3 Oxygen <=> Protoporphyrin + 3 Hydrogen peroxide (R03222, EC 1.3.3.4). Catalysed by protoporphyrinogen/coproporphyrinogen III oxidase: NCS13_1_1502.
Step 10: Protoporphyrin => Heme. Protoporphyrin + Fe2+ <=> Heme + 2 H+ (R00310, EC 4.98.1.1). Catalysed by protoporphyrin/coproporphyrin ferrochelatase: NCS13_1_1884.

[Reaction sequence 2 (genes listed for only part of it)]
Step 1: L-Glutamyl-tRNA(Glu) => (S)-4-Amino-5-oxopentanoate. Reaction R04109 (NCS13_1_1970), as in step 2 of reaction sequence 1.
Step 2: (S)-4-Amino-5-oxopentanoate => 5-Aminolevulinate. Reaction R02272 (NCS13_1_0517), as in step 3 of reaction sequence 1.
Step 3: 5-Aminolevulinate => Porphobilinogen. Reaction R00036 (NCS13_1_0061), as in step 4 of reaction sequence 1.
Step 4: Porphobilinogen => Hydroxymethylbilane. Reaction R00084 (NCS13_1_1482), as in step 5 of reaction sequence 1.
Step 5: Hydroxymethylbilane => Uroporphyrinogen III. Reaction R03165. No gene is listed for this step.
Step 6: Uroporphyrinogen III => Coproporphyrinogen III. Reaction R03197 (NCS13_1_1503), as in step 7 of reaction sequence 1.
Step 7: Coproporphyrinogen III => Coproporphyrin III. Coproporphyrinogen III + 3 Oxygen <=> Coproporphyrin III + 3 Hydrogen peroxide (R04178, EC 1.3.3.15). Catalysed by protoporphyrinogen/coproporphyrinogen III oxidase: NCS13_1_1502.
Step 8: Coproporphyrin III => Fe-coproporphyrin III. Fe-coproporphyrin III + 2 H+ <=> Coproporphyrin III + Fe2+ (R11329, EC 4.99.1.9). Catalysed by protoporphyrin/coproporphyrin ferrochelatase: NCS13_1_1884.
Step 9: Fe-coproporphyrin III => Heme. Reaction R11522. No gene is listed for this step.

[Further reactions]
* Cob(II)yrinate a,c diamide => Adenosyl cobyrinate a,c diamide. 2 ATP + 2 Cob(II)yrinate a,c diamide + [Reduced NADPH---hemoprotein reductase] <=> 2 Triphosphate + 2 Adenosyl cobyrinate a,c diamide + [Oxidized NADPH---hemoprotein reductase] (R12184, EC 2.5.1.17). Catalysed by cob(I)alamin adenosyltransferase: NCS13_1_0647.
* Cob(I)yrinate a,c diamide => Adenosyl cobyrinate a,c diamide. Cob(I)yrinate a,c diamide + ATP <=> Adenosyl cobyrinate a,c diamide + Triphosphate (R05220, EC 2.5.1.17). Catalysed by cob(I)alamin adenosyltransferase: NCS13_1_0647.
* Uroporphyrinogen I => Coproporphyrinogen I. Uroporphyrinogen I <=> Coproporphyrinogen I + 4 CO2 (R04972, EC 4.1.1.37). Catalysed by uroporphyrinogen decarboxylase: NCS13_1_1503.
* Heme => Heme O. Heme + H2O + trans,trans-Farnesyl diphosphate <=> Heme O + Diphosphate (R07411, EC 2.5.1.141). Catalysed by heme o synthase: NCS13_1_0333.
* Cob(I)alamin => Cobamide coenzyme. ATP + Cob(I)alamin <=> Triphosphate + Cobamide coenzyme (R01492, EC 2.5.1.17). Catalysed by cob(I)alamin adenosyltransferase: NCS13_1_0647.
* Cobinamide => Adenosyl cobinamide. ATP + Cobinamide <=> Triphosphate + Adenosyl cobinamide (R07268, EC 2.5.1.17). Catalysed by cob(I)alamin adenosyltransferase: NCS13_1_0647.

This pathway is Porphyrin metabolism - Neochlamydia sp. S13.
KEGG pathway ney00860
Class: Metabolism > Metabolism of cofactors and vitamins
